Organism: Cellulomonas xylanilytica. Proteins placed by automatic annotation (unreviewed entries).

Sub-pathway: D-fructose 6-phosphate from N-acetylneuraminate
Step 5 of 5: glucosamine-6-phosphate deaminase (EC 3.5.99.6). Genes: nagB (CXY01_36990, A0A510V8I8)
  alpha-D-glucosamine 6-phosphate + H2O = beta-D-fructose 6-phosphate + NH4(+) [RHEA:12172]

Pathway: N-acetylneuraminate degradation (amino-sugar metabolism) in Cellulomonas xylanilytica.
